Organism: Polyangium fumosum. Proteins placed by automatic annotation (unreviewed entries).

Other members. Genes: efp (E8A74_01835, A0A4U1JKN0)

Pathway: polypeptide chain elongation (protein biosynthesis) in Polyangium fumosum.
